Organism: Gracilibacillus kekensis. Proteins placed by automatic annotation (unreviewed entries).

Member: cytochrome-c oxidase (EC 7.1.1.9). Genes: SAMN05216179_1136 (A0A1M7MAV0)
  4 Fe(II)-[cytochrome c] + O2 + 8 H(+)(in) = 4 Fe(III)-[cytochrome c] + 2 H2O + 4 H(+)(out) [RHEA:11436]
Member: cytochrome-c oxidase (EC 7.1.1.9). Genes: SAMN05216179_0277 (A0A1M7J895)
  4 Fe(II)-[cytochrome c] + O2 + 8 H(+)(in) = 4 Fe(III)-[cytochrome c] + 2 H2O + 4 H(+)(out) [RHEA:11436]
  2 a quinol + O2 = 2 a quinone + 2 H2O [RHEA:55376]

Pathway: oxidative phosphorylation (energy metabolism) in Gracilibacillus kekensis.
